Fatty acid biosynthesis in Candidatus Phytoplasma solani

Class: Lipid metabolism. Proteins placed by automatic annotation (unreviewed entries).

Other members. Genes: acpP (PSSA1_v1c2120, A0A421NYJ3)
